EMBL GEMs Nautilia profundicola AmH: Glyoxylate and dicarboxylate metabolism
Organism: Nautilia profundicola AmH
3 reactions and 1 gene.
The model file names no subsystems; reactions are grouped by the subsystem or pathway that their identifiers have in BiGG, VMH, KEGG or MetaCyc, so a group may be only a fragment of its pathway.

1. Glycolate oxidase, EC 1.1.3.15
   Glycolate + O2 -> Glyoxylate + Hydrogen peroxide  (cytosol)
   Genes: WP_015902351.1

2. Glyoxylate dehydrogenase, EC 1.2.3.5
   Glyoxylate + H2O + O2 -> H+ + Hydrogen peroxide + Oxalate  (cytosol)

3. Serine-glyoxilate aminotransferase, EC 2.6.1.45
   Glyoxylate + L-Serine <-> Glycine + Hydroxypyruvate  (cytosol)